Ubiquinone biosynthesis in Sphingobium fluviale

Class: Cofactor biosynthesis. Proteins placed by automatic annotation (unreviewed entries).

Member: 4-hydroxybenzoate polyprenyltransferase (EC 2.5.1.39). Genes: ubiA (EQG66_05870, A0A4Q1KIH4)
  all-trans-octaprenyl diphosphate + 4-hydroxybenzoate = 4-hydroxy-3-(all-trans-octaprenyl)benzoate + diphosphate [RHEA:27782]
Member: 2-methoxy-6-polyprenyl-1,4-benzoquinol methylase (EC 2.1.1.201); demethylmenaquinone methyltransferase (EC 2.1.1.163). Genes: ubiE (EQG66_03090, A0A4Q1KKW4)
  a 2-methoxy-6-(all-trans-polyprenyl)benzene-1,4-diol + S-adenosyl-L-methionine = a 5-methoxy-2-methyl-3-(all-trans-polyprenyl)benzene-1,4-diol + S-adenosyl-L-homocysteine + H(+) [RHEA:28286]
  a 2-demethylmenaquinol + S-adenosyl-L-methionine = a menaquinol + S-adenosyl-L-homocysteine + H(+) [RHEA:42640]
Member: 3-demethylubiquinol 3-O-methyltransferase (EC 2.1.1.64); 2-polyprenyl-6-hydroxyphenol methylase (EC 2.1.1.222). Genes: ubiG (EQG66_10760, A0A4Q1KF08)
  a 3-demethylubiquinol + S-adenosyl-L-methionine = a ubiquinol + S-adenosyl-L-homocysteine + H(+) [RHEA:44380]
  a 3-(all-trans-polyprenyl)benzene-1,2-diol + S-adenosyl-L-methionine = a 2-methoxy-6-(all-trans-polyprenyl)phenol + S-adenosyl-L-homocysteine + H(+) [RHEA:31411]
Member: 3-demethoxyubiquinol 3-hydroxylase (EC 1.14.99.60). Genes: coq7 (EQG66_05925, A0A4Q1KIL5)
  a 5-methoxy-2-methyl-3-(all-trans-polyprenyl)benzene-1,4-diol + AH2 + O2 = a 3-demethylubiquinol + A + H2O [RHEA:50908]
Other members. Genes: ubiB (EQG66_03095, A0A4Q1KKE8), EQG66_05625 (A0A4V1N3V7)
